Phenazine biosynthesis - Bradyrhizobium sp. BTAi1
KEGG pathway bbt00405
Organism: Bradyrhizobium sp. BTAi1 (Prokaryotes > Bacteria > Alphaproteobacteria > Bradyrhizobium)
Projected from a reference pathway through KEGG orthologs, so not all of it need apply to this organism.
Class: Metabolism > Biosynthesis of other secondary metabolites

## Reactions
- 5-Methylphenazine-1-carboxylate => Pyocyanine. 5-Methylphenazine-1-carboxylate + NADH + Oxygen <=> Pyocyanine + NAD+ + CO2 + H2O (R11346, EC 1.14.13.218). Catalysed by 5-methylphenazine-1-carboxylate 1-monooxygenase: BBta_2684, BBta_7587.
- Phenazine-1-carboxylate => 1-Hydroxyphenazine. Phenazine-1-carboxylate + NADH + Oxygen + H+ <=> 1-Hydroxyphenazine + NAD+ + CO2 + H2O (R11578, EC 1.14.13.218). Catalysed by 5-methylphenazine-1-carboxylate 1-monooxygenase: BBta_2684, BBta_7587.
